Pyrimidine catabolism in Erysipelatoclostridium ramosum ERR2221231
Subsystem of AGORA2 Erysipelatoclostridium ramosum ERR2221231, a genome-scale metabolic model of Erysipelatoclostridium ramosum ERR2221231, version 2.01. It holds 6 reactions and 4 genes.

1. DCMP Deaminase (DCMPDA), EC 3.5.4.12
   dCMP + Water + proton <-> dUMP + Ammonium  (cytosol)
   Genes: ERR2221231.contigs.RAST.CDS.3526

2. Deoxycytidine Deaminase (DCYTD), EC 3.5.4.5
   Deoxycytidine + Water + proton -> Deoxyuridine + Ammonium  (cytosol)
   Genes: ERR2221231.contigs.RAST.CDS.3343

3. DUTP Diphosphatase (DUTPDP), EC 3.6.1.-, 3.6.1.23, 3.6.1.9
   dUTP + Water -> dUMP + proton + Diphosphate  (cytosol)
   Genes: ERR2221231.contigs.RAST.CDS.2034

4. Cytidine Deaminase (CYTD), EC 3.5.4.5
   Cytidine + Water + proton -> Ammonium + Uridine  (cytosol)
   Genes: ERR2221231.contigs.RAST.CDS.3343

5. Pyrimidine-Nucleoside Phosphorylase (Uracil) (PYNP2r), EC 2.4.2.2, 2.4.2.3
   hydrogenphosphate + Uridine <-> alpha-D-Ribose 1-phosphate + uracil  (cytosol)
   Genes: ERR2221231.contigs.RAST.CDS.3368

6. pyrimidine nucleoside phosphorylase cytosine (PYNP1r), EC 2.4.2.2
   cytosine + alpha-D-Ribose 1-phosphate <-> Cytidine + hydrogenphosphate  (cytosol)
   Genes: ERR2221231.contigs.RAST.CDS.3368